Protein neddylation in Rhizopogon vinicolor AM-OR11-026

Class: Protein modification. Proteins placed by automatic annotation (unreviewed entries).

Other members. Genes: K503DRAFT_867026 (A0A1B7MX95), K503DRAFT_734837 (A0A1B7NAD0)
